Protein translocation > nucleus > nucleocytoplasmic transport
Digitaria exilis, MapMan bin assignment (PLAZA 5.0)

Identifier: 23.5.1
Parent bin: Protein translocation > nucleus
Child terms with annotated genes: Protein translocation > nucleus > nucleocytoplasmic transport > nuclear pore complex (NPC) (67); Protein translocation > nucleus > nucleocytoplasmic transport > cargo receptor activities (52); Protein translocation > nucleus > nucleocytoplasmic transport > GTPase (Ran) (8); Protein translocation > nucleus > nucleocytoplasmic transport > Ran-activating protein (Ran-GAP) (3); Protein translocation > nucleus > nucleocytoplasmic transport > Ran-activation accessory protein (RanBP1) (3); Protein translocation > nucleus > nucleocytoplasmic transport > RanGDP-specific nuclear import factor (NTF2) (5)

Protein translocation > nucleus > nucleocytoplasmic transport > nuclear pore complex (NPC) (67):
- Dexi3B01G0010330
- Dexi9B01G0041640
- Dexi4A01G0008990
- Dexi6A01G0005760
- Dexi9B01G0005710
- Dexi3B01G0019120
- Dexi8B01G0014760
- Dexi4B01G0022290
- Dexi9A01G0005990
- Dexi3A01G0010150
- Dexi2B01G0003690
- Dexi9B01G0041550
- Dexi5B01G0020680
- Dexi3B01G0001780
- Dexi5A01G0026710
- Dexi2A01G0019360
- Dexi9A01G0045710
- Dexi3B01G0030590
- DexiUA01G0018580
- Dexi2B01G0009390
- Dexi2A01G0010050
- Dexi9A01G0027340
- Dexi1B01G0025900
- Dexi2B01G0036000
- Dexi5A01G0032990
- Dexi5B01G0002890
- Dexi9A01G0042430
- Dexi5A01G0020570
- Dexi2B01G0018150
- Dexi1B01G0022450
- Dexi1B01G0003770
- Dexi8B01G0001690
- Dexi1A01G0023430
- Dexi8B01G0001700
- Dexi8A01G0001820
- Dexi9B01G0025180
- Dexi9B01G0009180
- Dexi5A01G0036820
- Dexi8A01G0016460
- Dexi4A01G0022810
- Dexi9A01G0035810
- Dexi5B01G0026930
- Dexi3A01G0001750
- Dexi3A01G0001770
- DexiUA01G0006340
- Dexi6B01G0008400
- Dexi1B01G0028170
- Dexi2B01G0011330
- Dexi9B01G0034490
- Dexi1A01G0029580
- Dexi5A01G0002840
- Dexi2A01G0012040
- Dexi1A01G0027300
- Dexi9A01G0042530
- Dexi9A01G0009530
- Dexi5B01G0033140
- Dexi1A01G0003810
- Dexi6B01G0005360
- Dexi3A01G0029490
- DexiUA01G0027230
- Dexi6A01G0009600
- Dexi1B01G0021200
- Dexi9B01G0044970
- Dexi9A01G0026300
- Dexi9B01G0025200
- Dexi1B01G0004010
- Dexi5B01G0036690

Protein translocation > nucleus > nucleocytoplasmic transport > cargo receptor activities (52):
Dexi1A01G0009630, Dexi1A01G0013950, Dexi1B01G0009210, Dexi1B01G0013170, Dexi2A01G0010420, Dexi2A01G0031070, Dexi2A01G0033040, Dexi2A01G0033050, Dexi2A01G0037430, Dexi2B01G0009760, Dexi2B01G0029950, Dexi2B01G0031840, Dexi2B01G0031850, Dexi2B01G0036090, Dexi2B01G0036450, Dexi3A01G0012050, Dexi3A01G0033050, Dexi3B01G0012180, Dexi3B01G0034450, Dexi4A01G0013640, Dexi4A01G0019240, Dexi4B01G0018710, Dexi4B01G0018730, Dexi5A01G0011130, Dexi5A01G0015350,
Dexi5B01G0005570, Dexi5B01G0011420, Dexi5B01G0015460, Dexi6A01G0019280, Dexi7A01G0002940, Dexi7A01G0016700, Dexi7A01G0024100, Dexi7B01G0003800, Dexi7B01G0017460, Dexi7B01G0024650, Dexi8A01G0011660, Dexi8A01G0017950, Dexi8B01G0010610, Dexi8B01G0016170, Dexi9A01G0000320, Dexi9A01G0011280, Dexi9A01G0012210, Dexi9A01G0020580, Dexi9A01G0020620, Dexi9A01G0040610, Dexi9B01G0000340, Dexi9B01G0010830, Dexi9B01G0016180, Dexi9B01G0020140, Dexi9B01G0020190,
Dexi9B01G0039730, DexiUA01G0026260

Protein translocation > nucleus > nucleocytoplasmic transport > GTPase (Ran) (8):
- Dexi3A01G0015840
- Dexi3B01G0016150
- Dexi4A01G0016570
- Dexi4B01G0016340
- Dexi5A01G0020010
- Dexi5A01G0021780
- Dexi5B01G0020140
- Dexi5B01G0021850

Protein translocation > nucleus > nucleocytoplasmic transport > Ran-activating protein (Ran-GAP) (3):
- Dexi3A01G0024130
- Dexi5A01G0002490
- Dexi5B01G0002550

Protein translocation > nucleus > nucleocytoplasmic transport > Ran-activation accessory protein (RanBP1) (3):
- Dexi3A01G0026800
- Dexi3B01G0027590
- Dexi9A01G0038660

Protein translocation > nucleus > nucleocytoplasmic transport > RanGDP-specific nuclear import factor (NTF2) (5):
- Dexi2A01G0022620
- Dexi2B01G0021160
- Dexi2B01G0021170
- Dexi5A01G0029440
- Dexi5B01G0029630
